superpathway of salicylate degradation

Organism: Ruegeria pomeroyi DSS-3
Source: RPOM246200Cyc 24.0 (computationally predicted pathway/genome database)

Identifier: PWY-6182
Pathway class: Aromatic Compound Degradation
Sub-pathways: salicylate degradation I; 3-oxoadipate degradation; catechol degradation to β-ketoadipate
Evidence: computational

Reactions in order:
[salicylate degradation I]
1. 2 H+ + salicylate + dioxygen + NADH => catechol + CO2 + H2O + NAD+ (EC 1.14.13.1; SALICYLATE-1-MONOOXYGENASE-RXN)
   enzyme: 3-hydroxybenzoate 6-hydroxylase, encoded by SPO_RS18730
[catechol degradation to β-ketoadipate]
2. catechol + dioxygen => 2 H+ + cis,cis-muconate (EC 1.13.11.1; CATECHOL-12-DIOXYGENASE-RXN)
   no enzyme is linked to this step in the database
3. H+ + cis,cis-muconate => (+)-muconolactone (EC 5.5.1.1; MUCONATE-CYCLOISOMERASE-RXN)
   enzyme: muconate cycloisomerase, encoded by SPO_RS18585
4. (+)-muconolactone => (4,5-dihydro-5-oxofuran-2-yl)-acetate (EC 5.3.3.4; MUCONOLACTONE-DELTA-ISOMERASE-RXN)
   no enzyme is linked to this step in the database
5. H2O + (4,5-dihydro-5-oxofuran-2-yl)-acetate => H+ + 3-oxoadipate (EC 3.1.1.24; 3-OXOADIPATE-ENOL-LACTONASE-RXN)
   enzyme: 3-oxoadipate enol-lactonase, encoded by SPO_RS22025, SPO_RS13745
[3-oxoadipate degradation]
6. succinyl-CoA + 3-oxoadipate => succinate + 3-oxoadipoyl-CoA (EC 2.8.3.6; 3-OXOADIPATE-COA-TRANSFERASE-RXN)
   enzyme: succinyl-CoA--3-ketoacid-CoA transferase, encoded by SPO_RS15615, SPO_RS15620
7. 3-oxoadipoyl-CoA + coenzyme A => succinyl-CoA + acetyl-CoA (EC 2.3.1.174; RXN-3641)
   enzyme: β-ketoadipyl-CoA thiolase, encoded by SPO_RS03825; evidence: computational, PMID 15189570

Genes (7): SPO_RS18730, SPO_RS18585, SPO_RS22025, SPO_RS13745, SPO_RS15615, SPO_RS15620, SPO_RS03825
